Organism: Devosia aurantiaca. Proteins placed by automatic annotation (unreviewed entries).

Sub-pathway: L-histidine from 5-phospho-alpha-D-ribose 1-diphosphate
Step 1 of 9: ATP phosphoribosyltransferase (EC 2.4.2.17). Genes: G5575_06525 (A0A6M1SLE5)
  1-(5-phospho-beta-D-ribosyl)-ATP + diphosphate = 5-phospho-alpha-D-ribose 1-diphosphate + ATP [RHEA:18473]
Step 2 of 9: phosphoribosyl-ATP diphosphatase (EC 3.6.1.31). Genes: hisE (G5575_02650, A0A6M1SJQ5)
  1-(5-phospho-beta-D-ribosyl)-ATP + H2O = 1-(5-phospho-beta-D-ribosyl)-5'-AMP + diphosphate + H(+) [RHEA:22828]
Step 3 of 9: phosphoribosyl-AMP cyclohydrolase (EC 3.5.4.19); phosphoribosyl-ATP diphosphatase (EC 3.6.1.31). Genes: hisI (G5575_09605, A0A6M1SMW4)
  1-(5-phospho-beta-D-ribosyl)-5'-AMP + H2O = 1-(5-phospho-beta-D-ribosyl)-5-[(5-phospho-beta-D-ribosylamino)methylideneamino]imidazole-4-carboxamide [RHEA:20049]
  1-(5-phospho-beta-D-ribosyl)-ATP + H2O = 1-(5-phospho-beta-D-ribosyl)-5'-AMP + diphosphate + H(+) [RHEA:22828]
Step 4 of 9: 1-(5-phosphoribosyl)-5-[(5-phosphoribosylamino)methylideneamino]imidazole-4-carboxamide isomerase (EC 5.3.1.16). Genes: hisA (G5575_02635, A0A6M1SQR3)
  1-(5-phospho-beta-D-ribosyl)-5-[(5-phospho-beta-D-ribosylamino)methylideneamino]imidazole-4-carboxamide = 5-[(5-phospho-1-deoxy-D-ribulos-1-ylimino)methylamino]-1-(5-phospho-beta-D-ribosyl)imidazole-4-carboxamide [RHEA:15469]
Step 5 of 9: imidazole glycerol-phosphate synthase (EC 4.3.2.10). Genes: hisF (G5575_02645, A0A6M1SN76)
  5-[(5-phospho-1-deoxy-D-ribulos-1-ylimino)methylamino]-1-(5-phospho-beta-D-ribosyl)imidazole-4-carboxamide + L-glutamine = D-erythro-1-(imidazol-4-yl)glycerol 3-phosphate + 5-amino-1-(5-phospho-beta-D-ribosyl)imidazole-4-carboxamide + L-glutamate + H(+) [RHEA:24793]
Step 6 of 9: imidazoleglycerol-phosphate dehydratase (EC 4.2.1.19). Genes: hisB (G5575_02625, A0A6M1SMG0)
  D-erythro-1-(imidazol-4-yl)glycerol 3-phosphate = 3-(imidazol-4-yl)-2-oxopropyl phosphate + H2O [RHEA:11040]
Step 7 of 9: histidinol-phosphate transaminase (EC 2.6.1.9). Genes: hisC (G5575_00450, A0A6M1SGQ2)
  L-histidinol phosphate + 2-oxoglutarate = 3-(imidazol-4-yl)-2-oxopropyl phosphate + L-glutamate [RHEA:23744]
Step 9 of 9: histidinol dehydrogenase (EC 1.1.1.23). Genes: hisD (G5575_06150, A0A6M1SBI6)
  L-histidinol + 2 NAD(+) + H2O = L-histidine + 2 NADH + 3 H(+) [RHEA:20641]

Pathway: L-histidine biosynthesis (amino-acid biosynthesis) in Devosia aurantiaca.
